Methylglyoxal degradation in Methylobacterium planeticum

Class: Secondary metabolite metabolism. Proteins placed by automatic annotation (unreviewed entries).

Sub-pathway: (R)-lactate from methylglyoxal
Step 2 of 2: hydroxyacylglutathione hydrolase (EC 3.1.2.6). Genes: gloB (F6X51_27480, A0A6N6MFU6)
  an S-(2-hydroxyacyl)glutathione + H2O = a 2-hydroxy carboxylate + glutathione + H(+) [RHEA:21864]
